AGORA2 Streptococcus infantarius subsp infantarius CJ18: Nucleotide interconversion
Organism: Streptococcus infantarius subsp infantarius CJ18
63 reactions and 49 genes.

reaction | equation | compartment | EC | gene rule | PMID
Adenylate Kinase | AMP + ATP ⇌ 2 ADP | cytosol | 2.7.4.3 | 1069533.5.68_17.peg | -
Adentylate Kinase (GTP) | AMP + GTP ⇌ ADP + GDP | cytosol | 2.7.4.10, 2.7.4.4 | 1069533.5.68_17.peg | -
Adenylate Cyclase | ATP → 3,5-cyclic AMP(1-) + Diphosphate | cytosol | 4.6.1.1 | (SINF_RS04475 or WP_014334666.1) or (SINF_RS04475 or WP_014334666.1) | -
Adenosine Kinase | Adenosine + ATP → ADP + AMP + H+ | cytosol | 2.7.1.20, 2.7.1.74 | SINF_RS07490 or coaE [WP_006532800.1] | -
ADPribose Diphosphatase | ADPribose + H2O → AMP + 2 H+ + alpha-D-Ribose 5-phosphate | cytosol | 3.6.1.13 | SINF_RS07600 or WP_014335145.1 | -
3, 5-Bisphosphate Nucleotidase | H2O + adenosine 3,5-bismonophosphate(4-) → AMP + phosphate | cytosol | 3.1.3.7, 3.1.3.97 | - | -
ATPcytidine 5-Phosphotransferase | ATP + Cytidine → ADP + CMP + H+ | cytosol | 2.7.1.213, 2.7.1.48 | SINF_RS03305 or WP_014334487.1 | -
cytidine kinase (GTP) | Cytidine + GTP → CMP + GDP + H+ | cytosol | 2.7.1.213, 2.7.1.48 | SINF_RS03305 or WP_014334487.1 | -
Cytidylate Kinase (CMP) | ATP + CMP ⇌ ADP + CDP | cytosol | 2.7.4.14, 2.7.4.25 | WP_014334921.1 or SINF_RS06230 | -
adenylate kinase (CTP) | AMP + CTP ⇌ ADP + CDP | cytosol | - | 1069533.5.68_17.peg | -
Nucleoside-Diphosphate Kinase (ATP:CDP) | ATP + CDP ⇌ ADP + CTP | cytosol | 2.7.4.6 | SINF_RS06565 or WP_014334976.1 | -
ribonucleoside-triphosphate reductase (CTP) | CTP + Reduced thioredoxin → dCTP + H2O + Oxidized thioredoxin | cytosol | 1.17.4.2 | SINF_RS09690 | -
adenylate kinase (dCTP) | AMP + dCTP ⇌ ADP + dCDP | cytosol | - | 1069533.5.68_17.peg | -
Cytidylate Kinase (dCMP) | ATP + dCMP ⇌ ADP + dCDP | cytosol | 2.7.4.13, 2.7.4.14, 2.7.4.25 | SINF_RS06230 or WP_014334921.1 | -
Nucleoside-Diphosphate Kinase (ATP:dCDP) | ATP + dCDP ⇌ ADP + dCTP | cytosol | 2.7.4.6 | SINF_RS06565 or WP_014334976.1 | -
Ribonucleoside-Diphosphate Reductase (CDP) | CDP + Reduced thioredoxin → dCDP + H2O + Oxidized thioredoxin | cytosol | 1.17.4.1 | SINF_RS03240 and SINF_RS00935 and SINF_RS03245 | -
Deoxyadenosine Deaminase | 2-deoxyadenosine + H2O + H+ → Deoxyinosine + Ammonium | cytosol | 3.5.4.4 | WP_014335006.1 or SINF_RS06785 | -
Deoxyadenosine Kinase | ATP + 2-deoxyadenosine → ADP + dAMP(2-) + H+ | cytosol | 2.7.1.145, 2.7.1.74, 2.7.1.76 | SINF_RS02525 and (I6H76_RS03330 [WP_006531607.1] or SINF_RS02525) | -
ATP:AMP Phosphotransferase Ec:2.7.4.11 | ATP + dAMP(2-) ⇌ ADP + dADP | cytosol | 2.7.4.11 | I6H76_RS05305 [WP_006531333.1] or SINF_RS00430 | -
adenylate kinase (dATP) | AMP + dATP ⇌ ADP + dADP | cytosol | - | 1069533.5.68_17.peg | -
guanylate kinase (GMPdATP) | dATP + GMP ⇌ dADP + GDP | cytosol | 2.7.4.8 | SINF_RS02325 or gmk [WP_006531168.1] | -
Nucleoside-Diphosphate Kinase (ATP:dADP) | ATP + dADP ⇌ ADP + dATP | cytosol | 2.7.4.6 | SINF_RS06565 or WP_014334976.1 | -
Deoxyuridine Kinase (ATP:Deoxyuridine) | ATP + Deoxyuridine → ADP + dUMP + H+ | cytosol | 2.7.1.145, 2.7.1.21 | SINF_RS04545 or WP_043914772.1 | -
Thymidylate Synthase | dUMP + 5,10-Methylenetetrahydrofolate → 7,8-Dihydrofolate + dTMP | cytosol | 2.1.1.45 | 1069533.5.1129_20.peg | -
DTMP Kinase | ATP + dTMP → ADP + dTDP | cytosol | 2.7.4.12, 2.7.4.13, 2.7.4.9 | SINF_RS07710 or WP_014335162.1 | -
adenylate kinase (dTTP) | AMP + dTTP ⇌ ADP + dTDP | cytosol | - | 1069533.5.68_17.peg | -
Nucleoside-Diphosphate Kinase (ATP:dTDP) | ATP + dTDP ⇌ ADP + dTTP | cytosol | 2.7.4.6 | SINF_RS06565 or WP_014334976.1 | -
ATP:dUMP Phosphotransferase | ATP + dUMP ⇌ ADP + dUDP | cytosol | 3.2.1.18 | (SINF_RS02325 or gmk [WP_006531168.1]) or WP_014335162.1 | -
adenylate kinase (dUTP) | AMP + dUTP ⇌ ADP + dUDP | cytosol | - | 1069533.5.68_17.peg | -
Nucleoside-Diphosphate Kinase (ATP:dUDP) | ATP + dUDP ⇌ ADP + dUTP | cytosol | 2.7.4.6 | SINF_RS06565 or WP_014334976.1 | -
Deoxyuridine Phosphorylase | Deoxyuridine + phosphate ⇌ 2-Deoxy-D-ribose 1-phosphate + uracil | cytosol | 2.4.2.1, 2.4.2.2, 2.4.2.3, 2.4.2.4 | (SINF_RS00260 or SINF_RS03860 or SINF_RS03875) or (WP_014334572.1 or WP_014334569.1 or WP_043914685.1) | -
Inosine hydrolase | H2O + Inosine → Hypoxanthine + D-ribose | cytosol | 3.2.2.8 | WP_014335131.1 | -
Nucleoside-Diphosphate Kinase (ATP:GDP) | ATP + GDP ⇌ ADP + GTP | cytosol | 2.7.4.6 | SINF_RS06565 or WP_014334976.1 | -
Nucleoside-Diphosphate Kinase (ATP:DIDP) | ATP + dIDP ⇌ ADP + dITP(4-) | cytosol | 2.7.4.6 | WP_014334976.1 | -
Nucleoside-Diphosphate Kinase (ATP:UDP) | ATP + UDP ⇌ ADP + UTP | cytosol | 2.7.4.6 | 1069533.5.1293_16.peg | -
CTP Synthase (NH3) | ATP + Ammonium + UTP → ADP + CTP + 2 H+ + phosphate | cytosol | 6.3.4.2 | SINF_RS01630 or (WP_015695755.1 or SINF_RS09380) | -
UTPcytidine 5-phosphotransferase | Cytidine + UTP → CMP + H+ + UDP | cytosol | 2.7.1.48 | SINF_RS03305 or WP_014334487.1 | -
ribonucleoside-triphosphate reductase (UTP) | Reduced thioredoxin + UTP → dUTP + H2O + Oxidized thioredoxin | cytosol | 1.17.4.2 | SINF_RS09690 | -
Uridine triphosphate:AMP phosphotransferase | AMP + UTP ⇌ ADP + UDP | cytosol | 2.7.4.10 | 1069533.5.68_17.peg | -
ATP:nucleoside-phosphate phosphotransferase | ATP + Nucleoside phosphate ⇌ ADP + Nucleoside diphosphate | cytosol | - | gmk [WP_006531168.1] or SINF_RS02325 | -
Purine-Nucleoside Phosphorylase (Adenosine) | Adenosine + phosphate ⇌ Adenine + alpha-D-Ribose 1-phosphate | cytosol | 2.4.2.1 | (SINF_RS00260 or SINF_RS03860 or SINF_RS03875) or (WP_014334569.1 or WP_043914685.1 or WP_014334572.1) | -
Purine-Nucleoside Phosphorylase (Xanthosine) | phosphate + xanthosine ⇌ alpha-D-Ribose 1-phosphate + Xanthine | cytosol | 2.4.2.-, 2.4.2.1 | (SINF_RS00260 or SINF_RS03860 or SINF_RS03875) or (WP_014334569.1 or WP_043914685.1 or WP_014334572.1) | -
Ribonucleoside-Diphosphate Reductase (ADP) | ADP + Reduced thioredoxin → dADP + H2O + Oxidized thioredoxin | cytosol | 1.17.4.1 | SINF_RS03240 and SINF_RS03245 and SINF_RS00935 | -
Ribonucleoside-Diphosphate Reductase (GDP) | GDP + Reduced thioredoxin → dGDP + H2O + Oxidized thioredoxin | cytosol | 1.17.4.1 | SINF_RS03240 and SINF_RS00935 and SINF_RS03245 | -
adenylate kinase (dGTP) | AMP + dGTP ⇌ ADP + dGDP | cytosol | - | 1069533.5.68_17.peg | -
Deoxyguanylate Kinase (dGMP:ATP) | ATP + dGMP ⇌ ADP + dGDP | cytosol | 2.7.4.12, 2.7.4.13, 2.7.4.8 | (SINF_RS02325 or gmk [WP_006531168.1]) or (gmk [WP_006531168.1] or SINF_RS02325) | -
Nucleoside-Diphosphate Kinase (ATP:dGDP) | ATP + dGDP ⇌ ADP + dGTP | cytosol | 2.7.4.6 | SINF_RS06565 or WP_014334976.1 | -
Nucleoside triphosphate tripolyhydrolase | dGTP + H2O → Deoxyguanosine + triphosphate(5-) | cytosol | 3.1.5.1 | SINF_RS06945 | -
ATP:Deoxyguanosine 5-Phosphotransferase | ATP + Deoxyguanosine → ADP + dGMP + H+ | cytosol | 2.7.1.113 | ((I6H76_RS03330 [WP_006531607.1] or SINF_RS02525) and SINF_RS02525) or SINF_RS02525 | -
adenylate kinase (Inorganic triphosphate) | AMP + triphosphate(5-) ⇌ ADP + Diphosphate | cytosol | 2.7.4.3 | I6H76_RS05305 [WP_006531333.1] or SINF_RS00430 | -
Ribonucleoside-Diphosphate Reductase (UDP) | Reduced thioredoxin + UDP → dUDP + H2O + Oxidized thioredoxin | cytosol | 1.17.4.1 | SINF_RS00935 and SINF_RS03245 and SINF_RS03240 | -
ribonucleoside-triphosphate reductase (ATP) | ATP + Reduced thioredoxin → dATP + H2O + Oxidized thioredoxin | cytosol | 1.17.4.2 | SINF_RS09690 | -
ribonucleoside-triphosphate reductase (GTP) | GTP + Reduced thioredoxin → dGTP + H2O + Oxidized thioredoxin | cytosol | 1.17.4.2 | SINF_RS09690 | -
Thymidine Kinase (ATP:Thymidine) | ATP + Thymidine → ADP + dTMP + H+ | cytosol | 2.7.1.145, 2.7.1.21 | WP_043914772.1 or SINF_RS04545 | -
UMP Kinase | ATP + UMP ⇌ ADP + UDP | cytosol | 2.7.4.14, 2.7.4.22, 2.7.4.4 | (SINF_RS00430 or I6H76_RS05305 [WP_006531333.1]) or (SINF_RS02325 or gmk [WP_006531168.1]) | -
Guanosine Aminohydrolase | Guanosine + H2O + H+ ⇌ Ammonium + xanthosine | cytosol | 3.5.4.15 | hisI [WP_006532644.1] or SINF_RS06675 | -
Adenylosuccinate Synthase | L-aspartate + GTP + IMP → N6-(1,2-Dicarboxyethyl)-AMP + GDP + 2 H+ + phosphate | cytosol | 6.3.4.4 | 1069533.5.1913.peg | -
ITPcytidine 5-phosphotransferase | Cytidine + ITP(3-) → CMP + H+ + IDP(3-) | cytosol | 2.7.4.14 | SINF_RS06230 or WP_014334921.1 | -
Nucleoside-Diphosphate Kinase (ATP:IDP) | ATP + IDP(3-) ⇌ ADP + ITP(3-) | cytosol | 2.7.4.6 | SINF_RS06565 or WP_014334976.1 | -
Guanylate Kinase (GMP:ATP) | ATP + GMP ⇌ ADP + GDP | cytosol | 2.7.4.8 | (SINF_RS02325 or gmk [WP_006531168.1]) or (SINF_RS02325 or gmk [WP_006531168.1]) | -
GMP Reductase | GMP + 2 H+ + NADPH → IMP + NADP+ + Ammonium | cytosol | 1.7.1.7 | 1069533.5.855.peg or 1069533.5.856.peg | -
IMP Dehydrogenase | H2O + IMP + NAD+ → H+ + NADH + Xanthosine 5-phosphate | cytosol | 1.1.1.205 | 1069533.5.893_19.peg | -
GMP Synthase | ATP + L-glutamine + H2O + Xanthosine 5-phosphate → AMP + L-glutamate + GMP + 2 H+ + Diphosphate | cytosol | 6.3.5.2 | 1069533.5.2012_17.peg | -